Organism: Thermocrinis albus DSM 14484. Proteins placed by automatic annotation (unreviewed entries).

Sub-pathway: D-alanine from L-alanine
Step 1 of 1: alanine racemase (EC 5.1.1.1). Genes: Thal_0333 (D3SP81)
  L-alanine = D-alanine [RHEA:20249]

Pathway: D-alanine biosynthesis (amino-acid biosynthesis) in Thermocrinis albus DSM 14484.
